# Glycosphingolipid biosynthesis - globo and isoglobo series - Aedes aegypti (yellow fever mosquito)
KEGG pathway aag00603
Organism: Aedes aegypti (yellow fever mosquito) (Eukaryotes > Animals > Insects > Diptera)
Projected from a reference pathway through KEGG orthologs, so not all of it need apply to this organism.
Class: Metabolism > Glycan biosynthesis and metabolism

Reactions:
* Lactosylceramide => Globotriaosylceramide. UDP-D-galactose + Lactosylceramide <=> UDP + Globotriaosylceramide (R05960, EC 2.4.1.228). Catalysed by lactosylceramide 4-alpha-galactosyltransferase: 5565850, 5572805, 5572806.
* Globoside => Globotriaosylceramide. H2O + Globoside <=> N-Acetyl-D-galactosamine + Globotriaosylceramide (R05963, EC 3.2.1.52). Catalysed by hexosaminidase: Hexo1 (5565215), 5565699, Hexo2 (5569687).
* Forssman antigen => Globoside. H2O + Forssman antigen <=> N-Acetyl-D-galactosamine + Globoside (R05966, EC 3.2.1.49). Catalysed by alpha-N-acetylgalactosaminidase: 5566120, 5566514.
* Globoside => IV4-alpha-Gal-Gb4Cer. UDP-D-galactose + Globoside <=> UDP + IV4-alpha-Gal-Gb4Cer (R11376, EC 2.4.1.228). Catalysed by lactosylceramide 4-alpha-galactosyltransferase: 5565850, 5572805, 5572806.
* NORint => NOR2 antigen. UDP-D-galactose + NORint <=> UDP + NOR2 antigen (R11377, EC 2.4.1.228). Catalysed by lactosylceramide 4-alpha-galactosyltransferase: 5565850, 5572805, 5572806.
